L-isoleucine biosynthesis in Cryptococcus deneoformans JEC21

Class: Amino-acid biosynthesis. Proteins placed by automatic annotation (unreviewed entries).

Sub-pathway: 2-oxobutanoate from L-threonine
Step 1 of 1: threonine ammonia-lyase (EC 4.3.1.19). Genes: CNK01420 (Q5K9M8)
  L-threonine = 2-oxobutanoate + NH4(+) [RHEA:22108]

Sub-pathway: L-isoleucine from 2-oxobutanoate
Step 2 of 4: ketol-acid reductoisomerase (NADP(+)) (EC 1.1.1.86); ketol-acid reductoisomerase [NAD(P)(+)] (EC 1.1.1.383). Genes: CNF02480 (Q5KFA0)
  (2R)-2,3-dihydroxy-3-methylbutanoate + NADP(+) = (2S)-2-acetolactate + NADPH + H(+) [RHEA:22068]
  (2R,3R)-2,3-dihydroxy-3-methylpentanoate + NADP(+) = (S)-2-ethyl-2-hydroxy-3-oxobutanoate + NADPH + H(+) [RHEA:13493]
Step 3 of 4: dihydroxy-acid dehydratase (EC 4.2.1.9). Genes: CNH01530 (Q5KCL8)
  (2R)-2,3-dihydroxy-3-methylbutanoate = 3-methyl-2-oxobutanoate + H2O [RHEA:24809]
  (2R,3R)-2,3-dihydroxy-3-methylpentanoate = (S)-3-methyl-2-oxopentanoate + H2O [RHEA:27694]

Not placed at a step:
Other members. Genes: CNN01460 (Q5K716)
